L-lysine biosynthesis via DAP pathway in Campylobacter armoricus

Class: Amino-acid biosynthesis. Proteins placed by automatic annotation (unreviewed entries).

Sub-pathway: (S)-tetrahydrodipicolinate from L-aspartate
Step 1 of 4: aspartate kinase (EC 2.7.2.4). Genes: lysC (CARM_0733, A0A7L5HXD5)
  L-aspartate + ATP = 4-phospho-L-aspartate + ADP [RHEA:23776]
Step 2 of 4: aspartate-semialdehyde dehydrogenase (EC 1.2.1.11). Genes: asd (CARM_0531, A0A7L5HMI5)
  L-aspartate 4-semialdehyde + phosphate + NADP(+) = 4-phospho-L-aspartate + NADPH + H(+) [RHEA:24284]
Step 3 of 4: 4-hydroxy-tetrahydrodipicolinate synthase (EC 4.3.3.7). Genes: dapA (CARM_0691, A0A7L5HR08)
  L-aspartate 4-semialdehyde + pyruvate = (2S,4S)-4-hydroxy-2,3,4,5-tetrahydrodipicolinate + H2O + H(+) [RHEA:34171]
Step 4 of 4: 4-hydroxy-tetrahydrodipicolinate reductase (EC 1.17.1.8). Genes: dapB (CARM_1443, A0A7L5HZF2)
  (S)-2,3,4,5-tetrahydrodipicolinate + NAD(+) + H2O = (2S,4S)-4-hydroxy-2,3,4,5-tetrahydrodipicolinate + NADH + H(+) [RHEA:35323]
  (S)-2,3,4,5-tetrahydrodipicolinate + NADP(+) + H2O = (2S,4S)-4-hydroxy-2,3,4,5-tetrahydrodipicolinate + NADPH + H(+) [RHEA:35331]

Sub-pathway: LL-2,6-diaminopimelate from (S)-tetrahydrodipicolinate (succinylase route)
Step 3 of 3: succinyl-diaminopimelate desuccinylase (EC 3.5.1.18). Genes: dapE (CARM_1169, A0A7L5I7E3)
  N-succinyl-(2S,6S)-2,6-diaminopimelate + H2O = (2S,6S)-2,6-diaminopimelate + succinate [RHEA:22608]

Sub-pathway: DL-2,6-diaminopimelate from LL-2,6-diaminopimelate
Step 1 of 1: diaminopimelate epimerase (EC 5.1.1.7). Genes: dapF (CARM_0024, A0A7L5IJ89)
  (2S,6S)-2,6-diaminopimelate = meso-2,6-diaminopimelate [RHEA:15393]

Sub-pathway: L-lysine from DL-2,6-diaminopimelate
Step 1 of 1: diaminopimelate decarboxylase (EC 4.1.1.20). Genes: lysA (CARM_1389, A0A7L5HQA5)
  meso-2,6-diaminopimelate + H(+) = L-lysine + CO2 [RHEA:15101]

Not placed at a step:
Other members. Genes: dapD (CARM_0220, A0A7L5IJL5)
